Organism: Helicobacter typhlonius. Proteins placed by automatic annotation (unreviewed entries).

Sub-pathway: prephenate from chorismate
Step 1 of 1: chorismate mutase (EC 5.4.99.5); prephenate dehydratase (EC 4.2.1.51). Genes: pheA (LS75_001015, A0A099UDP7)
  chorismate = prephenate [RHEA:13897]
  prephenate + H(+) = 3-phenylpyruvate + CO2 + H2O [RHEA:21648]

Pathway: prephenate biosynthesis (metabolic intermediate biosynthesis) in Helicobacter typhlonius.
